alpha-Linolenic acid metabolism - Rummeliibacillus stabekisii
KEGG pathway rst00592
Organism: Rummeliibacillus stabekisii (Prokaryotes > Bacteria > Bacilli > Rummeliibacillus)
Projected from a reference pathway through KEGG orthologs, so not all of it need apply to this organism.
Only part of this genome's gene assignments is listed here.
Class: Metabolism > Lipid metabolism

Reactions
* 3-Oxo-OPC8-CoA => OPC6-CoA. OPC6-CoA + Acetyl-CoA <=> CoA + 3-Oxo-OPC8-CoA (R07891, EC 2.3.1.16). Catalysed by acetyl-CoA acyltransferase: ATY39_10005.
* 3-Oxo-OPC6-CoA => OPC4-CoA. OPC4-CoA + Acetyl-CoA <=> CoA + 3-Oxo-OPC6-CoA (R07895, EC 2.3.1.16). Catalysed by acetyl-CoA acyltransferase: ATY39_10005.
* 3-Oxo-OPC4-CoA => (+)-7-Isojasmonic acid CoA. (+)-7-Isojasmonic acid CoA + Acetyl-CoA <=> CoA + 3-Oxo-OPC4-CoA (R07899, EC 2.3.1.16). Catalysed by acetyl-CoA acyltransferase: ATY39_10005.
